EMBL GEMs Aliiroseovarius crassostreae CV919 312: Reactions with no subsystem
Organism: Aliiroseovarius crassostreae CV919 312
17 reactions and 12 genes.

- NAD+ + 1-Propanol ⇌ H+ + NADH + Propanal in the cytosol. Alcohol dehydrogenase (propanol) (EC 1.1.1.202), encoded by WP_055189074.1.
- Arsenate + Reduced thioredoxin → Arsenite + H2O + Oxidized thioredoxin in the cytosol. Arsenate reductase (thioredoxin) (EC 1.20.4.4), encoded by WP_055191336.1.
- 2 S-Adenosyl-L-methionine + Coproporphyrinogen III + 2 NADPH + 2 Ferredoxin (oxidized form 4:2) → 2 CO2 + 2 5'-Deoxyadenosine + 2 H+ + 2 L-Methionine + 2 NADP+ + Protoporphyrinogen IX + 2 Ferredoxin (reduced form 4:2) in the cytosol. Oxygen Independent coproporphyrinogen-III oxidase, encoded by WP_082392460.1.
- 0.000215957 10-Formyltetrahydrofolate + 0.497466 L-Alanine + 0.000215957 S-Adenosyl-L-methionine + 0.286451 L-Arginine + 0.233442 L-Asparagine + 0.233442 L-Aspartate + 52.4155 ATP + 0.00504062 Calcium + 0.00504062 Chloride + 0.000557809 CoA + 9.68419e-05 Co2+ + 0.129292 CTP + 0.000686609 Cu2+ + 0.0886878 L-Cysteine + 0.0253397 DATP + 0.0261638 DCTP + 0.0261638 DGTP + 0.0253397 DTTP + 0.000215957 FAD + 0.00650293 Fe2+ + 0.00756142 Fe3+ + 0.254849 L-Glutamine + 0.254849 L-Glutamate + 0.59329 Glycine + 0.208303 GTP + 47.0666 H2O + 0.0917461 L-Histidine + 0.281354 L-Isoleucine + 0.189029 Potassium + 0.436303 L-Leucine + 0.332324 L-Lysine + 0.148832 L-Methionine + 0.00840103 Magnesium + 0.000215957 5,10-Methylenetetrahydrofolate + 0.000669178 Mn2+ + 9.68419e-05 Menaquinol 8 + 0.00177318 NAD+ + 0.000432883 NADP+ + 0.179414 L-Phenylalanine + 0.214074 L-Proline + 0.000215957 Pyridoxal 5'-phosphate + 0.000215957 Riboflavin + 0.208977 L-Serine + 0.004201 Sulfate + 0.000215957 5,6,7,8-Tetrahydrofolate + 0.000215957 Thiamine diphosphate + 0.245675 L-Threonine + 0.0550478 L-Tryptophan + 0.133541 L-Tyrosine + 0.0968419 Undecaprenyl-diphospho-N-acetylmuramoyl-(N-acetylglucosamine)-L-ala-D-glu-meso-2,6-diaminopimeloyl-D-ala-D-ala + 0.139553 UTP + 0.409798 L-Valine + 0.000330231 Zinc → 52.2462 ADP + 52.2462 H+ + 52.242 Phosphate + 0.749462 Diphosphate in the cytosol. Biomass reaction, no gene assigned.
- L-Homocysteine + L-Serine → H2O + L Cystathionine in the cytosol. Cystathionine b synthase, encoded by WP_082392500.1.
- H2O + L Cystathionine → 2-Oxobutanoate + L-Cysteine + Ammonium in the cytosol. Cystathionine g lyase, no gene assigned.
- 2 Reduced glutathione + S-Sulfo-L-cysteine ⇌ L-Cysteine + Oxidized glutathione + H+ + Sulfite in the cytosol. SCYSSL, no gene assigned.
- Glutaredoxin (oxidized) + 2 Reduced glutathione → Glutaredoxin (reduced) + Oxidized glutathione in the cytosol. Glutaredoxin reductase (EC 1.8.4.2), encoded by grxC [WP_055187175_1].
- Acetoacetyl-CoA + H+ + NADH ⇌ NAD+ + S 3 Hydroxybutyryl CoA in the cytosol. 3 hydroxyacyl CoA dehydrogenase  acetoacetyl CoA, encoded by WP_055190108.1.
- S 3 Hydroxybutyryl CoA ⇌ Crotonoyl-CoA + H2O in the cytosol. 3 hydroxyacyl CoA dehydratase  3 hydroxybutanoyl CoA, no gene assigned.
- 5-Formamido-1-(5-phospho-D-ribosyl)imidazole-4-carboxamide → H2O + IMP in the cytosol. IMP cyclohydrolase (EC 3.5.4.10), encoded by WP_055192745.1.
- 3-Oxohexanoyl-CoA + CoA → Acetyl-CoA + Butanoyl-CoA in the cytosol. 3-ketoacyl-CoA thiolase (EC 2.3.1.9), encoded by WP_055192988.1.
- Acetoacetyl-CoA + Acetyl-CoA + H2O → CoA + H+ + Hydroxymethylglutaryl CoA in the cytosol. Hydroxymethylglutaryl CoA synthase (ir) (EC 2.3.3.10), no gene assigned.
- Nicotinate D-ribonucleotide + Diphosphate ⇌ H+ + Nicotinate + 5-Phospho-alpha-D-ribose 1-diphosphate in the cytosol. Nicotinate phosphoribosyltransferase, no gene assigned.
- H+ + NADH + O2 → Hydrogen peroxide + NAD+ in the cytosol. NADH oxidase (EC 1.6.3.3), encoded by WP_055187555.1 and WP_055190998.1.
- 3-Phospho-D-glyceroyl phosphate + ADP ⇌ 3-Phospho-D-glycerate + ATP in the cytosol. Phosphoglycerate kinase, encoded by WP_055192618.1.
- 3-Phospho-D-glycerate ⇌ D-Glycerate 2-phosphate in the cytosol. Phosphoglycerate mutase (EC 5.4.2.12), encoded by WP_055189019.1.